MapMan bin: Amino acid metabolism > biosynthesis > shikimate family > tryptophan > anthranilate synthase complex
Species: Galdieria sulphuraria
Database: MapMan bin assignment (Mercator4 X4, Ensembl Plants 39)
Identifier: 4.1.5.3.1
Parent bin: Amino acid metabolism > biosynthesis > shikimate family > tryptophan
Child terms with annotated genes: Amino acid metabolism > biosynthesis > shikimate family > tryptophan > anthranilate synthase complex > alpha subunit (1); Amino acid metabolism > biosynthesis > shikimate family > tryptophan > anthranilate synthase complex > beta subunit (1)

Amino acid metabolism > biosynthesis > shikimate family > tryptophan > anthranilate synthase complex > alpha subunit (1):
- Gasu_16620 (anthranilate synthase component I)

Amino acid metabolism > biosynthesis > shikimate family > tryptophan > anthranilate synthase complex > beta subunit (1):
- Gasu_38500 (para-aminobenzoate synthetase component I)
